KDO(2)-lipid A biosynthesis in Citrobacter rodentium ICC168

Class: Glycolipid biosynthesis. Proteins placed by automatic annotation (unreviewed entries).

Sub-pathway: KDO(2)-lipid A from CMP-3-deoxy-D-manno-octulosonate and lipid IV(A)
Step 3 of 4: Kdo2-lipid IVA acyltransferase (EC 2.3.1.241). Genes: htrB (ROD_11131, D2TT60)
  an alpha-Kdo-(2->4)-alpha-Kdo-(2->6)-lipid IVA + a fatty acyl-[ACP] = an alpha-Kdo-(2->4)-alpha-Kdo-(2->6)-(acyl)-lipid IVA + holo-[ACP] [RHEA:69396]
Step 4 of 4: acyl-Kdo2-lipid IVA acyltransferase (EC 2.3.1.243). Genes: msbB (ROD_18961, D2TMU4)
  an alpha-Kdo-(2->4)-alpha-Kdo-(2->6)-(acyl)-lipid IVA + a fatty acyl-[ACP] = an alpha-Kdo-(2->4)-alpha-Kdo-(2->6)-lipid A + holo-[ACP] [RHEA:69400]

Not placed at a step:
Other members. Genes: acpP (ROD_11561, D2TTS8)
